UMP biosynthesis via de novo pathway in Succiniclasticum ruminis

Class: Pyrimidine metabolism. Proteins placed by automatic annotation (unreviewed entries).

Sub-pathway: (S)-dihydroorotate from bicarbonate
Step 1 of 3: carbamoyl-phosphate synthase (glutamine-hydrolyzing) (EC 6.3.5.5); glutaminase (EC 3.5.1.2). Genes: carA (SAMN04487864_105112, A0A1G6KV37)
  hydrogencarbonate + L-glutamine + 2 ATP + H2O = carbamoyl phosphate + L-glutamate + 2 ADP + phosphate + 2 H(+) [RHEA:18633]
  L-glutamine + H2O = L-glutamate + NH4(+) [RHEA:15889]
Step 1 of 3: carbamoyl-phosphate synthase (glutamine-hydrolyzing) (EC 6.3.5.5); carbamoyl-phosphate synthase (ammonia) (EC 6.3.4.16). Genes: carB (SAMN04487864_105113, A0A1G6KWB4), SAMN04487864_12022 (A0A1G6P5T4)
  hydrogencarbonate + L-glutamine + 2 ATP + H2O = carbamoyl phosphate + L-glutamate + 2 ADP + phosphate + 2 H(+) [RHEA:18633]
  hydrogencarbonate + NH4(+) + 2 ATP = carbamoyl phosphate + 2 ADP + phosphate + 2 H(+) [RHEA:18029]
Step 2 of 3: aspartate carbamoyltransferase (EC 2.1.3.2). Genes: pyrB (SAMN04487864_108102, A0A1G6LZL0)
  carbamoyl phosphate + L-aspartate = N-carbamoyl-L-aspartate + phosphate + H(+) [RHEA:20013]
Step 3 of 3: dihydroorotase (EC 3.5.2.3). Genes: pyrC (SAMN04487864_108103, A0A1G6M155)
  (S)-dihydroorotate + H2O = N-carbamoyl-L-aspartate + H(+) [RHEA:24296]

Sub-pathway: UMP from orotate
Step 1 of 2: orotate phosphoribosyltransferase (EC 2.4.2.10). Genes: pyrE (SAMN04487864_108107, A0A1G6LZV7)
  orotidine 5'-phosphate + diphosphate = orotate + 5-phospho-alpha-D-ribose 1-diphosphate [RHEA:10380]
Step 2 of 2: orotidine-5'-phosphate decarboxylase (EC 4.1.1.23). Genes: pyrF (SAMN04487864_108106, A0A1G6LZW8)
  orotidine 5'-phosphate + H(+) = UMP + CO2 [RHEA:11596]

Not placed at a step:
Member. Genes: pyrD (SAMN04487864_108105, A0A1G6M042)
  (S)-dihydroorotate + A = orotate + AH2 [RHEA:18073]
Other members. Genes: pyrK (SAMN04487864_108104, A0A1G6M190)
